Path2Models BMID000000142840: Caprolactam degradation
Organism: Puccinia graminis f. sp. tritici (strain CRL 75-36-700-3 / race SCCL)
2 reactions and 2 genes.
The model assigns no subsystems; reactions are grouped by the KEGG pathway of their KEGG reaction, so a group may be only a fragment of its pathway. Arrows are two-way because the pipeline did not curate directions.

- H(+) + NADH(2-) + 3-oxoadipyl-CoA(5-) <-> 3-hydroxyadipyl-CoA + NAD(+) in the intracellular. (S)-3-hydroxyacyl-CoA:NAD+ oxidoreductase (EC 1.1.1.157, 1.1.1.35), encoded by PGTG_18721.
- H2O + 2,3-didehydroadipoyl-CoA <-> 3-hydroxyadipyl-CoA in the intracellular. (3S)-3-hydroxyacyl-CoA hydro-lyase (EC 4.2.1.17), encoded by PGTG_08623.

Genes: PGTG_18721, PGTG_08623